Protein homeostasis > protein quality control > ribosome-associated chaperone activities > co-chaperone (ZRF)
Solanum lycopersicum, MapMan bin assignment (MapMan store resource 539)

Identifier: 19.1.2.3
Parent bin: Protein homeostasis > protein quality control > ribosome-associated chaperone activities

Genes assigned to this bin (1):
- Solyc01g096700
